Phospholipid metabolism in Acidianus manzaensis

Class: Lipid metabolism. Proteins placed by automatic annotation (unreviewed entries).

Member: archaetidylinositol phosphate synthase (EC 2.7.8.39). Genes: B6F84_10000 (A0A1W6K1B3)
  CDP-2,3-bis-O-(phytanyl)-sn-glycerol + 1D-myo-inositol 3-phosphate = saturated 1-archaetidyl-1D-myo-inositol 3-phosphate + CMP + H(+) [RHEA:36823]
